One subsystem of EMBL GEMs Leifsonia xyli subsp cynodontis DSM 46306, a genome-scale metabolic model of Leifsonia xyli subsp cynodontis DSM 46306: 20 reactions and 19 genes.
The model file names no subsystems; reactions are grouped by the subsystem or pathway that their identifiers have in BiGG, VMH, KEGG or MetaCyc, so a group may be only a fragment of its pathway.

1. Acetylornithine deacetylase, EC 3.5.1.16
   N2-Acetyl-L-ornithine + H2O -> Acetate + Ornithine  (cytosol)
   Genes: WP_021754996.1

2. Ornithine carbamoyltransferase, EC 2.1.3.3
   Carbamoyl phosphate + Ornithine <-> L-Citrulline + H+ + Phosphate  (cytosol)
   Genes: WP_021754530.1 or WP_021755633.1

3. Argininosuccinate synthase, EC 6.3.4.5
   L-Aspartate + ATP + L-Citrulline -> AMP + N(omega)-(L-Arginino)succinate + H+ + Diphosphate  (cytosol)
   Genes: WP_021753886.1

4. Argininosuccinate lyase, EC 4.3.2.1
   N(omega)-(L-Arginino)succinate <-> L-Arginine + Fumarate  (cytosol)
   Genes: WP_021753886.1 or WP_021755632.1

5. Acetylornithine transaminase, EC 2.6.1.11
   N2-Acetyl-L-ornithine + 2-Oxoglutarate <-> N-Acetyl-L-glutamate 5-semialdehyde + L-Glutamate  (cytosol)
   Genes: WP_021755634.1

6. N-acetyl-g-glutamyl-phosphate reductase, EC 1.2.1.38
   N-Acetyl-L-glutamate 5-semialdehyde + NADP+ + Phosphate <-> N-Acetyl-L-glutamyl 5-phosphate + H+ + NADPH  (cytosol)
   Genes: WP_021755637.1

7. N-acetylornithine deacetylase
   N-Acetyl-L-glutamate 5-semialdehyde + H2O -> Acetate + L-Glutamate 5-semialdehyde  (cytosol)
   Genes: WP_021754996.1

8. L-glutamate 5-semialdehyde dehydratase (spontaneous)
   L-Glutamate 5-semialdehyde -> 1-Pyrroline-5-carboxylate + H+ + H2O  (cytosol)
   Genes: none (spontaneous)

9. 1-pyrroline-5-carboxylate dehydrogenase, EC 1.5.1.12
   1-Pyrroline-5-carboxylate + 2 H2O + NAD+ -> L-Glutamate + H+ + NADH  (cytosol)
   Genes: WP_043994319.1

10. N-acetylglutamate synthase, EC 2.3.1.1
   Acetyl-CoA + L-Glutamate -> N-Acetyl-L-glutamate + CoA + H+  (cytosol)
   Genes: WP_021755636.1 or WP_043993428.1

11. Acetylglutamate kinase, EC 2.7.2.8
   N-Acetyl-L-glutamate + ATP -> N-Acetyl-L-glutamyl 5-phosphate + ADP  (cytosol)
   Genes: WP_021755635.1

12. Pyrroline-5-carboxylate reductase, EC 1.5.1.2
   1-Pyrroline-5-carboxylate + 2 H+ + NADPH -> NADP+ + L-Proline  (cytosol)
   Genes: WP_021753909.1

13. Proline dehydrogenase, EC 1.5.99.8
   FAD + L-Proline -> 1-Pyrroline-5-carboxylate + FADH2 + H+  (cytosol)
   Genes: WP_043994319.1

14. Pyrroline-5-carboxylate reductase(nadh), EC 1.5.99.8
   1-Pyrroline-5-carboxylate + 2 H+ + NADH -> NAD+ + L-Proline  (cytosol)
   Genes: WP_021753909.1

15. Carbamoyl-phosphate synthase (glutamine-hydrolysing), EC 6.3.5.5
   2 ATP + L-Glutamine + H2O + Bicarbonate -> 2 ADP + Carbamoyl phosphate + L-Glutamate + 2 H+ + Phosphate  (cytosol)
   Genes: WP_021754730.1 or WP_021754731.1

16. Putrescine Transaminase, EC 2.6.1.82
   2-Oxoglutarate + Putrescine -> 4-Aminobutanal + L-Glutamate  (cytosol)

17. Aminobutyraldehyde dehydrogenase, EC 1.2.1.3
   4-Aminobutanal + H2O + NAD+ -> 4-Aminobutanoate + 2 H+ + NADH  (cytosol)
   Genes: WP_021754371.1 or WP_021754846.1

18. 4-aminobutyrate transaminase, EC 2.6.1.19
   4-Aminobutanoate + 2-Oxoglutarate -> L-Glutamate + Succinic semialdehyde  (cytosol)
   Genes: WP_021754980.1

19. Succinate-semialdehyde dehydrogenase (NAD), EC 1.2.1.24
   H2O + NAD+ + Succinic semialdehyde -> 2 H+ + NADH + Succinate  (cytosol)
   Genes: WP_021755596.1

20. Succinate-semialdehyde dehydrogenase (NADP), EC 1.2.1.79
   H2O + NADP+ + Succinic semialdehyde -> 2 H+ + NADPH + Succinate  (cytosol)
   Genes: WP_021753935.1 or WP_021755596.1

Subsystem: Arginine and proline metabolism